Organism: Arabidopsis thaliana
Source: MapMan bin assignment (Mercator4 X4, Ensembl Plants 39)

Genes assigned to this bin (1):
- LYC (lycopene cyclase)

MapMan bin: Secondary metabolism > terpenoids > terpenoid synthesis > carotenoid metabolism > LCY-b lycopene beta cyclase
Identifier: 9.1.3.4.6
Parent bin: Secondary metabolism > terpenoids > terpenoid synthesis > carotenoid metabolism
